Organism: Candidatus Nitrosopelagicus brevis. Proteins placed by automatic annotation (unreviewed entries).

Sub-pathway: chorismate from D-erythrose 4-phosphate and phosphoenolpyruvate
Step 3 of 7: 3-dehydroquinate dehydratase (EC 4.2.1.10). Genes: aroD (A7X95_00200, A0A0A7V140)
  3-dehydroquinate = 3-dehydroshikimate + H2O [RHEA:21096]
Step 4 of 7: shikimate dehydrogenase (NADP(+)) (EC 1.1.1.25). Genes: aroE (A7X95_00190, A0A0A7V4B5)
  shikimate + NADP(+) = 3-dehydroshikimate + NADPH + H(+) [RHEA:17737]
Step 5 of 7: shikimate kinase (EC 2.7.1.71). Genes: aroK (A7X95_00185, A0A0A7V1M5)
  shikimate + ATP = 3-phosphoshikimate + ADP + H(+) [RHEA:13121]
Step 6 of 7: 3-phosphoshikimate 1-carboxyvinyltransferase (EC 2.5.1.19). Genes: aroA (A7X95_00180, A0A2R6TCX4)
  3-phosphoshikimate + phosphoenolpyruvate = 5-O-(1-carboxyvinyl)-3-phosphoshikimate + phosphate [RHEA:21256]
Step 7 of 7: chorismate synthase (EC 4.2.3.5). Genes: aroC (A7X95_00170, A0A0A7UZI4)
  5-O-(1-carboxyvinyl)-3-phosphoshikimate = chorismate + phosphate [RHEA:21020]

Pathway: chorismate biosynthesis (metabolic intermediate biosynthesis) in Candidatus Nitrosopelagicus brevis.
